Organism: Gallus gallus

Receptors in cell-cell communication lists:
- ADGRB3: listed by ConnectomeDB2025; inferred from the human pair; PMID 21262840

Ligand: C1QL4